Organism: Vicugna pacos. Proteins placed by automatic annotation (unreviewed entries).

Sub-pathway: L-seryl-tRNA(Sec) from L-serine and tRNA(Sec)
Step 1 of 1: serine--tRNA ligase (EC 6.1.1.11). Genes: SARS1 (A0A6I9HYU6), SARS2 (A0A6I9IP03)
  tRNA(Sec) + L-serine + ATP = L-seryl-tRNA(Sec) + AMP + diphosphate + H(+) [RHEA:42580]
  tRNA(Ser) + L-serine + ATP = L-seryl-tRNA(Ser) + AMP + diphosphate + H(+) [RHEA:12292]

Sub-pathway: selenocysteinyl-tRNA(Sec) from L-seryl-tRNA(Sec) (archaeal/eukaryal route)
Step 2 of 2: O-phospho-L-seryl-tRNA(Sec):L-selenocysteinyl-tRNA synthase (EC 2.9.1.2). Genes: SEPSECS (A0A6I9ICH4)
  O-phospho-L-seryl-tRNA(Sec) + selenophosphate + H2O = L-selenocysteinyl-tRNA(Sec) + 2 phosphate [RHEA:25041]

Pathway: selenocysteinyl-tRNA(Sec) biosynthesis (aminoacyl-trna biosynthesis) in Vicugna pacos.
